Organism: Streptomyces regalis. Proteins placed by automatic annotation (unreviewed entries).

Member: glutamate--cysteine ligase (EC 6.3.2.2). Genes: egtA (ADL12_36085, A0A117MM00)
  L-cysteine + L-glutamate + ATP = gamma-L-glutamyl-L-cysteine + ADP + phosphate + H(+) [RHEA:13285]
Member: L-histidine N(alpha)-methyltransferase (EC 2.1.1.44). Genes: egtD (ADL12_36070, A0A101JDE2)
  L-histidine + 3 S-adenosyl-L-methionine = hercynine + 3 S-adenosyl-L-homocysteine + 3 H(+) [RHEA:38471]
Member: gamma-glutamyl hercynylcysteine S-oxide synthase (EC 1.14.99.50). Genes: egtB (ADL12_19915, A0A0X3USM2), egtB (ADL12_36080, A0A101JDG3)
  gamma-L-glutamyl-L-cysteine + hercynine + O2 = gamma-L-glutamyl-hercynylcysteine S-oxide + H2O [RHEA:42672]
Member: gamma-glutamyl hercynylcysteine S-oxide hydrolase (EC 3.5.1.118). Genes: egtC (ADL12_36075, A0A101JDJ5)
  gamma-L-glutamyl-hercynylcysteine S-oxide + H2O = S-(hercyn-2-yl)-L-cysteine S-oxide + L-glutamate [RHEA:42684]

Pathway: ergothioneine biosynthesis (amino-acid biosynthesis) in Streptomyces regalis.
